Vesicle trafficking > endocytic trafficking > ESCRT-mediated sorting > ESCRT-III complex > component VPS32/SNF7
Dioscorea dumetorum, MapMan bin assignment (PLAZA 5.0)

Identifier: 22.4.1.3.2
Parent bin: Vesicle trafficking > endocytic trafficking > ESCRT-mediated sorting > ESCRT-III complex

Genes assigned to this bin (7):
DDU506G0194 DDU473G0070 DDU503G0021 DDU330G0019 DDU115G0024 DDU775G0134 DDU477G0188
